UDP-alpha-D-glucuronate biosynthesis in Clostridium puniceum

Class: Nucleotide-sugar biosynthesis. Proteins placed by automatic annotation (unreviewed entries).

Sub-pathway: UDP-alpha-D-glucuronate from UDP-alpha-D-glucose
Step 1 of 1: UDP-glucose 6-dehydrogenase (EC 1.1.1.22). Genes: ywqF_2 (CLPUN_21220, A0A1S8TK17), ywqF_1 (CLPUN_10990, A0A1S8TUV6)
  UDP-alpha-D-glucose + 2 NAD(+) + H2O = UDP-alpha-D-glucuronate + 2 NADH + 3 H(+) [RHEA:23596]
